Organism: Trochodendron aralioides
Source: MapMan bin assignment (PLAZA 5.0)

Subunit alpha (3):
TAR362G0898, TAR365G0658, TAR365G1240

Subunit beta (3):
TAR627G1020 TAR624G0042 TAR629G3294

MapMan bin: Amino acid metabolism > biosynthesis > shikimate family > tryptophan > tryptophan synthase heterodimer
Identifier: 4.1.5.3.5
Parent bin: Amino acid metabolism > biosynthesis > shikimate family > tryptophan
Child terms with annotated genes: Amino acid metabolism > biosynthesis > shikimate family > tryptophan > tryptophan synthase heterodimer > subunit alpha (3); Amino acid metabolism > biosynthesis > shikimate family > tryptophan > tryptophan synthase heterodimer > subunit beta (3)
